D-tagatose 6-phosphate degradation in Granulicatella elegans ATCC 700633

Class: Carbohydrate metabolism. Proteins placed by automatic annotation (unreviewed entries).

Sub-pathway: D-glyceraldehyde 3-phosphate and glycerone phosphate from D-tagatose 6-phosphate
Step 1 of 2: tagatose-6-phosphate kinase (EC 2.7.1.144). Genes: HMPREF0446_01683 (D0BNZ8)
  D-tagatofuranose 6-phosphate + ATP = D-tagatofuranose 1,6-bisphosphate + ADP + H(+) [RHEA:12420]
Step 2 of 2: tagatose-bisphosphate aldolase (EC 4.1.2.40). Genes: lacD (HMPREF0446_00863, D0BLL0)
  D-tagatofuranose 1,6-bisphosphate = D-glyceraldehyde 3-phosphate + dihydroxyacetone phosphate [RHEA:22948]
